Organism: Brassica rapa
Source: MapMan bin assignment (PLAZA 5.0)

A-class protein (5):
BraA02t04867Z, BraA03t12865Z, BraA03t09611Z, BraA05t22591Z, BraA03t09440Z

B-G-class protein (21):
BraA06t24510Z, BraA03t11358Z, BraA05t19572Z, BraA03t09666Z, BraA06t23223Z, BraA01t04026Z, BraA03t09407Z, BraA05t19735Z, BraA08t35603Z, BraA10t45124Z, BraA05t22377Z, BraA07t29944Z, BraA09t41393Z, BraA01t04025Z, BraA10t43449Z, BraA01t00795Z, BraA06t23777Z, BraA05t20655Z, BraA09t40361Z, BraA01t04027Z, BraA06t23250Z

H-class protein (3):
BraA01t01821Z, BraA01t03927Z, BraA02t06134Z

MapMan bin: Vesicle trafficking > post-Golgi trafficking > vesicle tethering > RAB-GTPase membrane association > RAB-GDI displacement factor (GDF) activities
Identifier: 22.3.4.4.3
Parent bin: Vesicle trafficking > post-Golgi trafficking > vesicle tethering > RAB-GTPase membrane association
Child terms with annotated genes: Vesicle trafficking > post-Golgi trafficking > vesicle tethering > RAB-GTPase membrane association > RAB-GDI displacement factor (GDF) activities > A-class Rab-GDF protein (5); Vesicle trafficking > post-Golgi trafficking > vesicle tethering > RAB-GTPase membrane association > RAB-GDI displacement factor (GDF) activities > B-G-class Rab-GDF protein (21); Vesicle trafficking > post-Golgi trafficking > vesicle tethering > RAB-GTPase membrane association > RAB-GDI displacement factor (GDF) activities > H-class Rab-GDF protein (3)
